Aminobenzoate degradation - Legionella antarctica
KEGG pathway lant00627
Organism: Legionella antarctica (Prokaryotes > Bacteria > other Gammaproteobacteria > Legionella)
The steps and any description are KEGG's general ones. This genome's genes are matched to them by orthology.
Only part of this genome's gene assignments is listed here.
Class: Metabolism > Xenobiotics biodegradation and metabolism

## Reactions
* Phenol => 4-Hydroxybenzoate. 4-Hydroxybenzoate <=> Phenol + CO2 (R01238, EC 4.1.1.61). Catalysed by flavin prenyltransferase: ubiX (TUM19329_09880).
* Benzamide => Benzoate. Benzamide + H2O <=> Benzoate + Ammonia (R05590, EC 3.5.1.4). Catalysed by amidase: gatAX (TUM19329_32250).
